A KEGG organism pathway
Organism: Leptotrichia hofstadii (Prokaryotes > Bacteria > Fusobacteriota > Leptotrichia)
Projected from a reference pathway through KEGG orthologs, so not all of it need apply to this organism.
Only part of this genome's gene assignments is listed here.

## Reaction sequence 1
1. D-Glucose 1-phosphate => dTDP-glucose. dTTP + D-Glucose 1-phosphate <=> Diphosphate + dTDP-glucose (R02328, EC 2.7.7.24). Catalysed by glucose-1-phosphate thymidylyltransferase: rmlA (JCM16775_0060).
2. dTDP-glucose => dTDP-4-oxo-6-deoxy-D-glucose. dTDP-glucose <=> dTDP-4-oxo-6-deoxy-D-glucose + H2O (R06513, EC 4.2.1.46). Catalysed by dTDP-glucose 4,6-dehydratase: JCM16775_2292.
3. dTDP-4-oxo-6-deoxy-D-glucose <=> dTDP-4-dehydro-beta-L-rhamnose (R06514, EC 5.1.3.13). Catalysed by dTDP-4-dehydrorhamnose 3,5-epimerase: rfbC (JCM16775_2293).
4. dTDP-4-dehydro-beta-L-rhamnose => dTDP-L-rhamnose. dTDP-L-rhamnose + NADP+ <=> dTDP-4-dehydro-beta-L-rhamnose + NADPH + H+ (R02777, EC 1.1.1.133). Catalysed by dTDP-4-dehydrorhamnose reductase: JCM16775_0077.

## Further reactions
  D-Glucose 1-phosphate <=> D-Glucose 6-phosphate (R08639, EC 5.4.2.2). Catalysed by phosphoglucomutase: JCM16775_0208.
  D-Glucose => D-Glucose 6-phosphate. ATP + D-Glucose <=> ADP + D-Glucose 6-phosphate (R00299, EC 2.7.1.2). Catalysed by glucokinase: JCM16775_1148.

The pathway described above: Streptomycin biosynthesis - Leptotrichia hofstadii
KEGG pathway lhf00521
Class: Metabolism > Biosynthesis of other secondary metabolites

## Modules complete in this genome
  dTDP-L-Rha biosynthesis, Glc-1P => dTDP-L-Rha (M00793)
